Organism: Thermomonas hydrothermalis. Proteins placed by automatic annotation (unreviewed entries).

Sub-pathway: D-ribose 5-phosphate from beta-D-ribopyranose
Step 2 of 2: ribokinase (EC 2.7.1.15). Genes: rbsK (SAMN02745204_01059, A0A1M4W151)
  D-ribose + ATP = D-ribose 5-phosphate + ADP + H(+) [RHEA:13697]

Pathway: D-ribose degradation (carbohydrate metabolism) in Thermomonas hydrothermalis.
